# Type I polyketide structures - Actinomadura madurae
KEGG pathway amaz01052
Organism: Actinomadura madurae (Prokaryotes > Bacteria > Actinomycetota > Actinomadura)
Genes are placed on KEGG's reference pathway by orthology. The organism may not use every step.
Class: Metabolism > Metabolism of terpenoids and polyketides

Genes
- LUW76_46585: acyl carrier protein [K16025]
- LUW76_46590: acyl-CoA dehydrogenase family protein [K16026; EC 1.2.99.11]
- LUW76_46595: HAD-IIIC family phosphatase [K16027]
- LUW76_46600: class I SAM-dependent methyltransferase [K16028]
- LUW76_46735: glycosyltransferase [K16388]
